A KEGG organism pathway
Organism: Legionella lansingensis (Prokaryotes > Bacteria > other Gammaproteobacteria > Legionella)
Projected from a reference pathway through KEGG orthologs, so not all of it need apply to this organism.

Reaction sequence 1:
Step 1: 5-Phospho-alpha-D-ribose 1-diphosphate <=> 1-(5-Phospho-D-ribosyl)-ATP. 1-(5-Phospho-D-ribosyl)-ATP + Diphosphate <=> ATP + 5-Phospho-alpha-D-ribose 1-diphosphate (R01071, EC 2.4.2.17). Catalysed by ATP phosphoribosyltransferase: hisG (44548918_01239).
Step 2: 1-(5-Phospho-D-ribosyl)-ATP => Phosphoribosyl-AMP. 1-(5-Phospho-D-ribosyl)-ATP + H2O <=> Phosphoribosyl-AMP + Diphosphate (R04035, EC 3.6.1.31). Catalysed by phosphoribosyl-AMP cyclohydrolase / phosphoribosyl-ATP pyrophosphohydrolase: hisI (44548918_01232).
Step 3: Phosphoribosyl-AMP => 5-(5-Phospho-D-ribosylaminoformimino)-1-(5-phosphoribosyl)-imidazole-4-carboxamide. Phosphoribosyl-AMP + H2O <=> 5-(5-Phospho-D-ribosylaminoformimino)-1-(5-phosphoribosyl)-imidazole-4-carboxamide (R04037, EC 3.5.4.19). Catalysed by phosphoribosyl-AMP cyclohydrolase / phosphoribosyl-ATP pyrophosphohydrolase: hisI.
Step 4: 5-(5-Phospho-D-ribosylaminoformimino)-1-(5-phosphoribosyl)-imidazole-4-carboxamide <=> N-(5'-Phospho-D-1'-ribulosylformimino)-5-amino-1-(5''-phospho-D-ribosyl)-4-imidazolecarboxamide (R04640, EC 5.3.1.16). Catalysed by phosphoribosylformimino-5-aminoimidazole carboxamide ribotide isomerase: hisA (44548918_01234).
Step 5: N-(5'-Phospho-D-1'-ribulosylformimino)-5-amino-1-(5''-phospho-D-ribosyl)-4-imidazolecarboxamide => D-erythro-1-(Imidazol-4-yl)glycerol 3-phosphate. N-(5'-Phospho-D-1'-ribulosylformimino)-5-amino-1-(5''-phospho-D-ribosyl)-4-imidazolecarboxamide + L-Glutamine <=> D-erythro-1-(Imidazol-4-yl)glycerol 3-phosphate + 1-(5'-Phosphoribosyl)-5-amino-4-imidazolecarboxamide + L-Glutamate (R04558, EC 4.3.2.10). Catalysed by imidazole glycerol-phosphate synthase subunit HisF: hisF_1 (44548918_01233), hisF_2 (44548918_01784); imidazole glycerol-phosphate synthase subunit HisH: hisH (44548918_01235), hisH1 (44548918_01785).
Step 6: D-erythro-1-(Imidazol-4-yl)glycerol 3-phosphate => 3-(Imidazol-4-yl)-2-oxopropyl phosphate. D-erythro-1-(Imidazol-4-yl)glycerol 3-phosphate <=> 3-(Imidazol-4-yl)-2-oxopropyl phosphate + H2O (R03457, EC 4.2.1.19). Catalysed by imidazoleglycerol-phosphate dehydratase / histidinol-phosphatase: hisB (44548918_01236).
Step 7: 3-(Imidazol-4-yl)-2-oxopropyl phosphate <=> L-Histidinol phosphate. L-Histidinol phosphate + 2-Oxoglutarate <=> 3-(Imidazol-4-yl)-2-oxopropyl phosphate + L-Glutamate (R03243, EC 2.6.1.9). Catalysed by histidinol-phosphate aminotransferase: hisC (44548918_01237), hisC-2 (44548918_01892).
Step 8: L-Histidinol phosphate => L-Histidinol. L-Histidinol phosphate + H2O <=> L-Histidinol + Orthophosphate (R03013, EC 3.1.3.15). Catalysed by imidazoleglycerol-phosphate dehydratase / histidinol-phosphatase: hisB.
Step 9: L-Histidinol => L-Histidinal. L-Histidinol + NAD+ <=> L-Histidinal + NADH + H+ (R03012, EC 1.1.1.23). Catalysed by histidinol dehydrogenase: hisD (44548918_01238).
Step 10: L-Histidinal => L-Histidine. L-Histidinal + H2O + NAD+ <=> L-Histidine + NADH + H+ (R01163, EC 1.1.1.23). Catalysed by histidinol dehydrogenase: hisD.

Reaction sequence 2 (genes listed for only part of it):
Step 1: L-Histidine => Urocanate. L-Histidine <=> Urocanate + Ammonia (R01168, EC 4.3.1.3). Catalysed by histidine ammonia-lyase: hutH (44548918_01147).
Step 2: Urocanate => 4-Imidazolone-5-propanoate. 4-Imidazolone-5-propanoate <=> Urocanate + H2O (R02914, EC 4.2.1.49). Catalysed by urocanate hydratase: hutU (44548918_01146).
Step 3: 4-Imidazolone-5-propanoate => N-Formimino-L-glutamate. 4-Imidazolone-5-propanoate + H2O <=> N-Formimino-L-glutamate (R02288, EC 3.5.2.7). Catalysed by imidazolonepropionase: hutI (44548918_02094).
Step 4: N-Formimino-L-glutamate => N-Formyl-L-glutamate. Reaction R02286. No gene is listed for this step.
Step 5: N-Formyl-L-glutamate => L-Glutamate. Reaction R00525. No gene is listed for this step.
  Alternative to steps 4-5: N-Formimino-L-glutamate => L-Glutamate. N-Formimino-L-glutamate + H2O <=> L-Glutamate + Formamide (R02285, EC 3.5.3.8). Catalysed by formiminoglutamase: hutG (44548918_02096).

Further reactions:
  L-Glutamate + L-Cysteine => gamma-L-Glutamyl-L-cysteine. ATP + L-Glutamate + L-Cysteine <=> ADP + Orthophosphate + gamma-L-Glutamyl-L-cysteine (R00894, EC 6.3.2.2). Catalysed by glutamate---cysteine ligase: gshA (44548918_00638).
  L-Histidine => Hercynine. L-Histidine + 3 S-Adenosyl-L-methionine + H+ <=> Hercynine + 3 S-Adenosyl-L-homocysteine (R01169, EC 2.1.1.44). Catalysed by L-histidine Nalpha-methyltransferase: egtD (44548918_01364).

Name of this pathway: Histidine metabolism - Legionella lansingensis
KEGG pathway llg00340
Class: Metabolism > Amino acid metabolism

Modules complete in this genome:
  Histidine biosynthesis, PRPP => histidine (M00026)
  Histidine degradation, histidine => N-formiminoglutamate => glutamate (M00045)
